Phosphatidylglycerol biosynthesis in Aspergillus thermomutatus

Class: Phospholipid metabolism. Proteins placed by automatic annotation (unreviewed entries).

Sub-pathway: phosphatidylglycerol from CDP-diacylglycerol
Step 1 of 2: CDP-diacylglycerol--glycerol-3-phosphate 1-phosphatidyltransferase (EC 2.7.8.5). Genes: CDV56_101456 (A0A397G5U6)
  a CDP-1,2-diacyl-sn-glycerol + sn-glycerol 3-phosphate = a 1,2-diacyl-sn-glycero-3-phospho-(1'-sn-glycero-3'-phosphate) + CMP + H(+) [RHEA:12593]
